Organism: Oryza alta
Source: MapMan bin assignment (PLAZA 5.0)

Genes assigned to this bin (2):
- GWHGAZTO031687
- GWHGAZTO045692

MapMan bin: Lipid metabolism > glycerolipid biosynthesis > phosphatidylethanolamine > mitochondrial phosphatidylserine decarboxylation pathway > membrane juxtaposition-dependent route > MICOS complex > component Mic60
Identifier: 5.2.4.3.2.1.1
Parent bin: Lipid metabolism > glycerolipid biosynthesis > phosphatidylethanolamine > mitochondrial phosphatidylserine decarboxylation pathway > membrane juxtaposition-dependent route > MICOS complex
